# Pyruvate metabolism - Corynebacterium poyangense
KEGG pathway cpoy00620
Organism: Corynebacterium poyangense (Prokaryotes > Bacteria > Actinomycetota > Corynebacterium)
Derived from the reference map by orthology, which does not show that the pathway is active here.
Class: Metabolism > Carbohydrate metabolism

Pyruvate oxidation, pyruvate => acetyl-CoA (module M00307, complete in this genome):
Step 1: Pyruvate + Thiamin diphosphate => 2-(alpha-Hydroxyethyl)thiamine diphosphate. Pyruvate + Thiamin diphosphate <=> 2-(alpha-Hydroxyethyl)thiamine diphosphate + CO2 (R00014, EC 1.2.4.1). Catalysed by pyruvate dehydrogenase E1 component: aceE (GP475_08190).
Step 2: 2-(alpha-Hydroxyethyl)thiamine diphosphate + Enzyme N6-(lipoyl)lysine <=> [Dihydrolipoyllysine-residue acetyltransferase] S-acetyldihydrolipoyllysine + Thiamin diphosphate (R03270, EC 1.2.4.1). Catalysed by pyruvate dehydrogenase E1 component: aceE.
Step 3: [Dihydrolipoyllysine-residue acetyltransferase] S-acetyldihydrolipoyllysine <=> Acetyl-CoA + Enzyme N6-(dihydrolipoyl)lysine. Acetyl-CoA + Enzyme N6-(dihydrolipoyl)lysine <=> CoA + [Dihydrolipoyllysine-residue acetyltransferase] S-acetyldihydrolipoyllysine (R02569, EC 2.3.1.12). Catalysed by pyruvate dehydrogenase E2 component (dihydrolipoyllysine-residue acetyltransferase): sucB (GP475_08020).
- Alternative to steps 1-3: Pyruvate => Acetyl-CoA. Pyruvate + CoA + NAD+ <=> Acetyl-CoA + CO2 + NADH + H+ (R00209, EC 1.2.1.104). Catalysed by pyruvate dehydrogenase E1 component: aceE; dihydrolipoyl dehydrogenase: lpdA (GP475_01760); pyruvate dehydrogenase E2 component (dihydrolipoyllysine-residue acetyltransferase): sucB.
Step 4: Enzyme N6-(dihydrolipoyl)lysine <=> Enzyme N6-(lipoyl)lysine. Enzyme N6-(dihydrolipoyl)lysine + NAD+ <=> Enzyme N6-(lipoyl)lysine + NADH + H+ (R07618, EC 1.8.1.4). Catalysed by dihydrolipoyl dehydrogenase: lpdA.

Phosphate acetyltransferase-acetate kinase pathway, acetyl-CoA => acetate (module M00579, complete in this genome):
Step 1: Acetyl-CoA <=> Acetyl phosphate. Acetyl-CoA + Orthophosphate <=> CoA + Acetyl phosphate (R00230, EC 2.3.1.8). Catalysed by phosphate acetyltransferase: GP475_11030.
Step 2: Acetyl phosphate <=> Acetate. ATP + Acetate <=> ADP + Acetyl phosphate (R00315, EC 2.7.2.1). Catalysed by acetate kinase: GP475_11025.

CAM (Crassulacean acid metabolism), dark (module M00168, complete in this genome):
Step 1: Phosphoenolpyruvate + CO2 => Oxaloacetate. Orthophosphate + Oxaloacetate <=> H2O + Phosphoenolpyruvate + CO2 (R00345, EC 4.1.1.31). Catalysed by phosphoenolpyruvate carboxylase: GP475_06200.
Step 2: Oxaloacetate <=> (S)-Malate. (S)-Malate + NAD+ <=> Oxaloacetate + NADH + H+ (R00342, EC 1.1.1.37). Catalysed by malate dehydrogenase: GP475_09175.

Further reactions:
- Phosphoenolpyruvate => Pyruvate. ATP + Pyruvate <=> ADP + Phosphoenolpyruvate (R00200, EC 2.7.1.40). Catalysed by pyruvate kinase: pyk (GP475_07545).
- Acetyl phosphate => Acetate. Acetyl phosphate + H2O <=> Acetate + Orthophosphate (R00317, EC 3.6.1.7). Catalysed by acylphosphatase: GP475_07485.
- Acetyl-CoA + Formate <=> Pyruvate. Acetyl-CoA + Formate <=> CoA + Pyruvate (R00212, EC 2.3.1.54). Catalysed by formate C-acetyltransferase: GP475_05755.
- Acetate <=> Acetyl adenylate. ATP + Acetate <=> Diphosphate + Acetyl adenylate (R00316, EC 6.2.1.1). Catalysed by acetyl-CoA synthetase: GP475_10835, GP475_00600.
- Acetyl adenylate <=> Acetyl-CoA. Acetyl adenylate + CoA <=> AMP + Acetyl-CoA (R00236, EC 6.2.1.1). Catalysed by acetyl-CoA synthetase: GP475_10835, GP475_00600.
- Acetyl-CoA => Acetoacetyl-CoA. 2 Acetyl-CoA <=> CoA + Acetoacetyl-CoA (R00238, EC 2.3.1.9). Catalysed by acetyl-CoA C-acetyltransferase: GP475_09250, GP475_00620.
- (S)-Malate <=> Pyruvate. (S)-Malate + NAD+ <=> Pyruvate + CO2 + NADH + H+ (R00214, EC 1.1.1.38). Catalysed by malate dehydrogenase (oxaloacetate-decarboxylating): GP475_00480.
- Pyruvate => Oxaloacetate. ATP + Pyruvate + HCO3- <=> ADP + Orthophosphate + Oxaloacetate (R00344, EC 6.4.1.1). Catalysed by pyruvate carboxylase: GP475_02985.
- Pyruvate => Acetate. Pyruvate + Ubiquinone + H2O <=> Acetate + Ubiquinol + CO2 (R03145, EC 1.2.5.1). Catalysed by pyruvate dehydrogenase (quinone): GP475_10295.
- Acetate <=> Acetyl-CoA. Succinyl-CoA + Acetate <=> Acetyl-CoA + Succinate (R10343, EC 2.8.3.18). Catalysed by succinyl-CoA:acetate CoA-transferase: GP475_10125.
- Acetyl-CoA => Malonyl-CoA. ATP + Acetyl-CoA + HCO3- <=> ADP + Orthophosphate + Malonyl-CoA (R00742, EC 6.4.1.2). Catalysed by acetyl-CoA carboxylase, biotin carboxylase subunit: GP475_11055; acetyl-CoA carboxylase biotin carboxyl carrier protein: GP475_11050; acetyl-CoA/propionyl-CoA/long-chain acyl-CoA carboxylase, biotin carboxylase, biotin carboxyl carrier protein: GP475_03030.
- Acetyl-CoA => alpha-Isopropylmalate. alpha-Isopropylmalate + CoA <=> Acetyl-CoA + 3-Methyl-2-oxobutanoic acid + H2O (R01213, EC 2.3.3.13). Catalysed by 2-isopropylmalate synthase: leuA (GP475_01360).
- (R)-Lactate => Pyruvate. (R)-Lactate + Acceptor <=> Pyruvate + Reduced acceptor (R00297, EC 1.1.99.6). Catalysed by D-lactate dehydrogenase: GP475_09075.
- Phosphoenolpyruvate => Pyruvate. Nucleoside triphosphate + Pyruvate <=> NDP + Phosphoenolpyruvate (R02320, EC 2.7.1.40). Catalysed by pyruvate kinase: pyk.
- Oxaloacetate <=> Phosphoenolpyruvate. GTP + Oxaloacetate <=> GDP + Phosphoenolpyruvate + CO2 (R00431, EC 4.1.1.32). Catalysed by phosphoenolpyruvate carboxykinase (GTP): GP475_11540.
- Oxaloacetate <=> Phosphoenolpyruvate. ITP + Oxaloacetate <=> IDP + Phosphoenolpyruvate + CO2 (R00726, EC 4.1.1.32). Catalysed by phosphoenolpyruvate carboxykinase (GTP): GP475_11540.
- (S)-Malate <=> Fumarate. (S)-Malate <=> Fumarate + H2O (R01082, EC 4.2.1.2). Catalysed by fumarate hydratase, class II: GP475_04330.
- (S)-Malate <=> Oxaloacetate. (S)-Malate + FAD <=> Oxaloacetate + FADH2 (R01257, EC 1.1.5.4). Catalysed by malate dehydrogenase (quinone): mqo (GP475_07220).
- (S)-Lactate => Pyruvate. (S)-Lactate + 2 Ferricytochrome c <=> Pyruvate + 2 Ferrocytochrome c + 2 H+ (R00196, EC 1.1.2.3). Catalysed by L-lactate dehydrogenase (cytochrome): GP475_12160.
- (S)-Lactate <=> Pyruvate. (S)-Lactate + NAD+ <=> Pyruvate + NADH + H+ (R00703, EC 1.1.1.27). Catalysed by L-lactate dehydrogenase: GP475_11865, GP475_03695.
- Acetaldehyde <=> Acetyl-CoA. Acetaldehyde + CoA + NAD+ <=> Acetyl-CoA + NADH + H+ (R00228, EC 1.2.1.10). Catalysed by acetaldehyde dehydrogenase: GP475_02490.
- Acetaldehyde <=> Acetate. Acetaldehyde + NADP+ + H2O <=> Acetate + NADPH + H+ (R00711, EC 1.2.1.-). Catalysed by aldehyde dehydrogenase: GP475_11165.
- Ethanol <=> Acetaldehyde. Ethanol + NAD+ <=> Acetaldehyde + NADH + H+ (R00754, EC 1.1.1.1). Catalysed by alcohol dehydrogenase, propanol-preferring: GP475_09145.
- (R)-S-Lactoylglutathione => (R)-Lactate. (R)-S-Lactoylglutathione + H2O <=> Glutathione + (R)-Lactate (R01736, EC 3.1.2.6). Catalysed by hydroxyacylglutathione hydrolase: GP475_06460.

Modules complete in this genome:
- Phosphate acetyltransferase-acetate kinase pathway, acetyl-CoA => acetate (M00579)
- CAM (Crassulacean acid metabolism), dark (M00168)
- Pyruvate oxidation, pyruvate => acetyl-CoA (M00307)
